A KEGG organism pathway
Organism: Anabaenopsis elenkinii (Prokaryotes > Bacteria > Cyanobacteriota > Anabaenopsis)
Genes are placed on KEGG's reference pathway by orthology. The organism may not use every step.

Reaction sequence 1
1. Pimeloyl-[acyl-carrier protein] => 8-Amino-7-oxononanoate. Pimeloyl-[acyl-carrier protein] + L-Alanine <=> 8-Amino-7-oxononanoate + Acyl-carrier protein + CO2 (R10124, EC 2.3.1.47). Catalysed by 8-amino-7-oxononanoate synthase: bioF (IM676_17475).
2. New starting compound: Pimeloyl-CoA => 8-Amino-7-oxononanoate. Pimeloyl-CoA + L-Alanine <=> 8-Amino-7-oxononanoate + CoA + CO2 (R03210, EC 2.3.1.47). Catalysed by 8-amino-7-oxononanoate synthase: bioF.
3. 8-Amino-7-oxononanoate => 8-Amino-7-(carboxyamino)nonanoate. 8-Amino-7-oxononanoate + Protein lysine + CO2 <=> 8-Amino-7-(carboxyamino)nonanoate + [Protein]-(S)-2-amino-6-oxohexanoate (R12935, EC 2.6.1.121). Catalysed by 8-amino-7-oxononanoate carboxylating dehydrogenase: IM676_11870.
4. 8-Amino-7-(carboxyamino)nonanoate => Dethiobiotin. 8-Amino-7-(carboxyamino)nonanoate + ATP <=> Dethiobiotin + ADP + Orthophosphate (R12934, EC 6.3.3.3). Catalysed by dethiobiotin synthetase: bioD (IM676_10000).
5. Dethiobiotin => Biotin. Dethiobiotin + Sulfur donor + 2 S-Adenosyl-L-methionine + 2 e- + 2 H+ <=> Biotin + 2 L-Methionine + 2 5'-Deoxyadenosine (R01078, EC 2.8.1.6). Catalysed by biotin synthase: bioB (IM676_00130).

Reaction sequence 2 (genes listed for only part of it)
1. Malonyl-[acyl-carrier protein] => Malonyl-[acp] methyl ester. Reaction R09543. No gene is listed for this step.
2. Malonyl-[acp] methyl ester => 3-Ketoglutaryl-[acp] methyl ester. Malonyl-[acp] methyl ester + Malonyl-[acyl-carrier protein] <=> 3-Ketoglutaryl-[acp] methyl ester + CO2 + Acyl-carrier protein (R10115, EC 2.3.1.179). Catalysed by 3-oxoacyl-[acyl-carrier-protein] synthase II: IM676_01065, fabF (IM676_17445).
3. 3-Ketoglutaryl-[acp] methyl ester => 3-Hydroxyglutaryl-[acp] methyl ester. 3-Ketoglutaryl-[acp] methyl ester + NADPH + H+ <=> 3-Hydroxyglutaryl-[acp] methyl ester + NADP+ (R10116, EC 1.1.1.100). Catalysed by 3-oxoacyl-[acyl-carrier protein] reductase: fabG (IM676_14615).
4. 3-Hydroxyglutaryl-[acp] methyl ester => Enoylglutaryl-[acp] methyl ester. 3-Hydroxyglutaryl-[acp] methyl ester <=> Enoylglutaryl-[acp] methyl ester + H2O (R10117, EC 4.2.1.59). Catalysed by 3-hydroxyacyl-[acyl-carrier-protein] dehydratase: fabZ (IM676_06550).
5. Enoylglutaryl-[acp] methyl ester => Glutaryl-[acp] methyl ester. Enoylglutaryl-[acp] methyl ester + NADPH + H+ <=> Glutaryl-[acp] methyl ester + NADP+ (R10118, EC 1.3.1.10). Catalysed by enoyl-[acyl-carrier protein] reductase I: fabI (IM676_19155).
6. Glutaryl-[acp] methyl ester => 3-Ketopimeloyl-[acp] methyl ester. Glutaryl-[acp] methyl ester + Malonyl-[acyl-carrier protein] <=> 3-Ketopimeloyl-[acp] methyl ester + CO2 + Acyl-carrier protein (R10119, EC 2.3.1.179). Catalysed by 3-oxoacyl-[acyl-carrier-protein] synthase II: IM676_01065, fabF.
7. 3-Ketopimeloyl-[acp] methyl ester => 3-Hydroxypimeloyl-[acp] methyl ester. 3-Ketopimeloyl-[acp] methyl ester + NADPH + H+ <=> 3-Hydroxypimeloyl-[acp] methyl ester + NADP+ (R10120, EC 1.1.1.100). Catalysed by 3-oxoacyl-[acyl-carrier protein] reductase: fabG.
8. 3-Hydroxypimeloyl-[acp] methyl ester => Enoylpimeloyl-[acp] methyl ester. 3-Hydroxypimeloyl-[acp] methyl ester <=> Enoylpimeloyl-[acp] methyl ester + H2O (R10121, EC 4.2.1.59). Catalysed by 3-hydroxyacyl-[acyl-carrier-protein] dehydratase: fabZ.
9. Enoylpimeloyl-[acp] methyl ester => Pimeloyl-[acyl-carrier protein] methyl ester. Enoylpimeloyl-[acp] methyl ester + NADPH + H+ <=> Pimeloyl-[acyl-carrier protein] methyl ester + NADP+ (R10122, EC 1.3.1.10). Catalysed by enoyl-[acyl-carrier protein] reductase I: fabI.
10. Pimeloyl-[acyl-carrier protein] methyl ester => Pimeloyl-[acyl-carrier protein]. Reaction R09725. No gene is listed for this step.

Further reactions
- 7,8-Diaminononanoate => Dethiobiotin. ATP + 7,8-Diaminononanoate + CO2 <=> ADP + Orthophosphate + Dethiobiotin (R03182, EC 6.3.3.3). Catalysed by dethiobiotin synthetase: bioD.
- Biotin => Biotinyl-5'-AMP. ATP + Biotin <=> Diphosphate + Biotinyl-5'-AMP (R01074, EC 6.3.4.15). Catalysed by BirA family transcriptional regulator, biotin operon repressor / biotin---[acetyl-CoA-carboxylase] ligase: IM676_11670.
- Biotinyl-5'-AMP => Holo-[carboxylase]. Biotinyl-5'-AMP + Apo-[carboxylase] <=> AMP + Holo-[carboxylase] (R05145, EC 6.3.4.15). Catalysed by BirA family transcriptional regulator, biotin operon repressor / biotin---[acetyl-CoA-carboxylase] ligase: IM676_11670.

The pathway described above: Biotin metabolism - Anabaenopsis elenkinii
KEGG pathway aee00780
Class: Metabolism > Metabolism of cofactors and vitamins

Modules complete in this genome
- Biotin biosynthesis, BioU pathway, pimeloyl-ACP/CoA => biotin (M00950)
